# Carbohydrate metabolism > nucleotide sugar biosynthesis > UDP-D-galacturonic acid biosynthesis

Organism: Lupinus albus
Source: MapMan bin assignment (PLAZA 5.0)

Carbohydrate metabolism > nucleotide sugar biosynthesis > UDP-D-galacturonic acid biosynthesis > UDP-D-glucuronic acid 4-epimerase (8):
- Lalb_Chr11g0075891
- Lalb_Chr08g0230441
- Lalb_Chr12g0198881
- Lalb_Chr19g0127311
- Lalb_Chr07g0189901
- Lalb_Chr07g0180021
- Lalb_Chr12g0208201
- Lalb_Chr05g0225441

Carbohydrate metabolism > nucleotide sugar biosynthesis > UDP-D-galacturonic acid biosynthesis > salvage biosynthesis (2):
- Lalb_Chr05g0223671
- Lalb_Chr09g0331881

Identifier: 3.13.4
Parent bin: Carbohydrate metabolism > nucleotide sugar biosynthesis
Child terms with annotated genes: Carbohydrate metabolism > nucleotide sugar biosynthesis > UDP-D-galacturonic acid biosynthesis > UDP-D-glucuronic acid 4-epimerase (8); Carbohydrate metabolism > nucleotide sugar biosynthesis > UDP-D-galacturonic acid biosynthesis > salvage biosynthesis (2)
